# Lysine degradation - Saccharothrix isguenensis
KEGG pathway sisg00310
Organism: Saccharothrix isguenensis (Prokaryotes > Bacteria > Actinomycetota > Saccharothrix)
Derived from the reference map by orthology, which does not show that the pathway is active here.
Only part of this genome's gene assignments is listed here.
Class: Metabolism > Amino acid metabolism

[Reactions]
Enzyme N6-(dihydrolipoyl)lysine => Enzyme N6-(lipoyl)lysine. Enzyme N6-(dihydrolipoyl)lysine + NAD+ <=> Enzyme N6-(lipoyl)lysine + NADH + H+ (R07618, EC 1.8.1.4). Catalysed by dihydrolipoyl dehydrogenase: lpdA (ACRAKI_07530), lpdA (ACRAKI_31080).
